Organism: Arabidopsis thaliana
Source: MapMan bin assignment (MapMan store resource 532)

Genes assigned to this bin (2):
- mtLPD2 (lipoamide dehydrogenase 2)
- mtLPD1 (mitochondrial lipoamide dehydrogenase 1)

MapMan bin: Cellular respiration > tricarboxylic acid cycle > 2-oxoglutarate dehydrogenase complex > dihydrolipoamide dehydrogenase component E3
Identifier: 2.3.4.3
Parent bin: Cellular respiration > tricarboxylic acid cycle > 2-oxoglutarate dehydrogenase complex
